Organism: Raphanus raphanistrum
Source: PlantRegMap
Method: promoter scan with the factor's binding motif, no further support

Genes with the motif in their promoter (1047):
RrC7687_p1, RrC2466_p3, RrC528_p5, RrC19994_p1, RrC20891_p1, RrC3067_p2, RrC4883_p1, RrC1246_p4, RrC11182_p1, RrC1238_p1, RrC7008_p1, RrC591_p4, RrC5656_p3, RrC7805_p1, RrC776_p1, RrC4643_p2, RrC28768_p1, RrC1170_p5, RrC13274_p2, RrC2419_p1, RrC5_p11, RrC3391_p4, RrC781_p5, RrC39386_p1, RrC98_p9,
RrC4376_p2, RrC2144_p1, RrC7538_p3, RrC3950_p2, RrC24334_p1, RrC4156_p1, RrC799_p5, RrC26366_p1, RrC247_p1, RrC2030_p4, RrC17325_p1, RrC2980_p3, RrC26324_p1, RrC2546_p3, RrC680_p8, RrC2522_p3, RrC10538_p1, RrC23646_p1, RrC1451_p4, RrC4270_p6, RrC2015_p1, RrC9438_p4, RrC6456_p2, RrC18766_p1, RrC18429_p1,
RrC10296_p1, RrC6836_p2, RrC33273_p1, RrC42878_p1, RrC28478_p1, RrC7849_p1, RrC34322_p1, RrC1360_p5, RrC109_p9, RrC739_p1, RrC1362_p5, RrC7497_p1, RrC2634_p1, RrC7852_p3, RrC31049_p1, RrC1340_p1, RrC4628_p3, RrC2144_p2, RrC999_p6, RrC314_p1, RrC7126_p3, RrC13663_p1, RrC1798_p5, RrC22251_p1, RrC14108_p1,
RrC2108_p4, RrC27279_p1, RrC205_p4, RrC171_p3, RrC4514_p1, RrC1454_p4, RrC2183_p1, RrC8655_p1, RrC8657_p2, RrC2389_p1, RrC4850_p1, RrC544_p2, RrC4426_p2, RrC1042_p2, RrC361_p1, RrC8334_p1, RrC21317_p1, RrC362_p2, RrC11498_p1, RrC2310_p2, RrC21842_p1, RrC2500_p5, RrC6036_p2, RrC13169_p2, RrC12073_p1,
RrC205_p5, RrC10596_p2, RrC581_p4, RrC2117_p7, RrC7921_p1, RrC1839_p3, RrC110_p3, RrC8749_p1, RrC9507_p2, RrC1543_p3, RrC292_p11, RrC2630_p3, RrC22150_p1, RrC2378_p4, RrC922_p1, RrC21263_p1, RrC6787_p1, RrC2264_p2, RrC1980_p3, RrC5539_p2, RrC16090_p1, RrC8983_p2, RrC405_p3, RrC47807_p1, RrC3775_p3,
RrC12439_p1, RrC7593_p2, RrC3354_p3, RrC7335_p2, RrC36783_p1, RrC21584_p1, RrC21071_p1, RrC1642_p4, RrC9720_p1, RrC1136_p10, RrC427_p3, RrC1937_p3, RrC9488_p3, RrC731_p5, RrC1952_p3, RrC514_p5, RrC121_p5, RrC611_p6, RrC1831_p2, RrC964_p2, RrC6135_p1, RrC7189_p1, RrC36476_p1, RrC8759_p3, RrC1690_p4,
RrC5320_p1, RrC1992_p5, RrC9847_p2, RrC1933_p1, RrC8889_p2, RrC7885_p1, RrC405_p4, RrC5253_p3, RrC3778_p2, RrC8203_p1, RrC5832_p2, RrC77_p12, RrC10647_p2, RrC313_p11, RrC4758_p1, RrC6940_p2, RrC22356_p1, RrC7934_p1, RrC2126_p3, RrC1992_p4, RrC6420_p1, RrC5084_p1, RrC36735_p1, RrC5341_p1, RrC6443_p1,
RrC14123_p2, RrC3956_p3, RrC111_p10, RrC160_p3, RrC20_p6, RrC14437_p3, RrC10650_p1, RrC18044_p2, RrC2562_p2, RrC6855_p2, RrC1119_p2, RrC2869_p1, RrC18621_p1, RrC2115_p4, RrC2604_p2, RrC174_p9, RrC7505_p2, RrC2376_p2, RrC5253_p2, RrC9099_p1, RrC18408_p1, RrC15095_p1, RrC1614_p1, RrC23516_p1, RrC9319_p1,
RrC751_p6, RrC4911_p1, RrC171_p2, RrC4829_p1, RrC973_p9, RrC447_p3, RrC18805_p1, RrC1127_p1, RrC1699_p7, RrC4416_p4, RrC10117_p2, RrC24970_p1, RrC24176_p1, RrC33569_p1, RrC1817_p3, RrC3704_p3, RrC2964_p2, RrC8002_p1, RrC412_p2, RrC34190_p1, RrC29948_p1, RrC1947_p3, RrC847_p5, RrC10136_p1, RrC41_p12,
RrC2784_p2, RrC16761_p1, RrC7780_p1, RrC4502_p1, RrC8785_p1, RrC5281_p1, RrC359_p1, RrC2632_p2, RrC452_p9, RrC15742_p1, RrC2293_p3, RrC269_p2, RrC5358_p1, RrC2599_p1, RrC1661_p3, RrC233_p5, RrC26897_p1, RrC7292_p2, RrC2935_p2, RrC753_p4, RrC18057_p2, RrC33998_p1, RrC10524_p1, RrC2132_p4, RrC2395_p4,
RrC18806_p1, RrC1026_p4, RrC734_p1, RrC620_p2, RrC24674_p1, RrC448_p2, RrC4539_p3, RrC991_p3, RrC121_p4, RrC2017_p2, RrC947_p4, RrC2647_p3, RrC5308_p1, RrC5034_p1, RrC11075_p1, RrC78_p3, RrC1791_p2, RrC13688_p2, RrC7611_p1, RrC5898_p1, RrC2910_p3, RrC5306_p2, RrC30024_p1, RrC345_p2, RrC33203_p1,
RrC225_p4, RrC3125_p2, RrC20418_p1, RrC5095_p3, RrC209_p3, RrC3507_p4, RrC31_p6, RrC134_p11, RrC3676_p2, RrC2991_p1, RrC15717_p1, RrC30643_p1, RrC1592_p1, RrC1115_p2, RrC17259_p2, RrC5320_p2, RrC10_p8, RrC291_p4, RrC15946_p2, RrC6165_p1, RrC39285_p1, RrC1429_p2, RrC430_p3, RrC42719_p1, RrC192_p5,
RrC1706_p2, RrC2047_p5, RrC4382_p5, RrC27_p4, RrC2526_p2, RrC5962_p1, RrC676_p1, RrC733_p2, RrC4898_p3, RrC1084_p8, RrC25984_p1, RrC18878_p1, RrC2598_p3, RrC1911_p3, RrC3679_p2, RrC783_p2, RrC17735_p1, RrC1446_p5, RrC1789_p1, RrC227_p2, RrC111_p9, RrC2598_p2, RrC7892_p2, RrC6811_p1, RrC50788_p1,
RrC3211_p3, RrC3512_p2, RrC1198_p2, RrC5416_p4, RrC5395_p1, RrC18692_p1, RrC283_p8, RrC1952_p2, RrC2776_p1, RrC10519_p1, RrC1881_p4, RrC4291_p2, RrC16304_p2, RrC12157_p1, RrC6106_p2, RrC23672_p2, RrC2332_p4, RrC34315_p1, RrC2016_p1, RrC769_p6, RrC2722_p2, RrC3485_p2, RrC14358_p1, RrC143_p4, RrC2535_p3,
RrC4986_p3, RrC24840_p1, RrC3044_p1, RrC376_p1, RrC6646_p1, RrC4285_p2, RrC5695_p1, RrC6362_p1, RrC3056_p2, RrC3834_p1, RrC1895_p2, RrC1145_p1, RrC4962_p2, RrC812_p1, RrC17008_p1, RrC6612_p4, RrC2993_p1, RrC3826_p1, RrC109_p1, RrC14844_p1, RrC663_p3, RrC27111_p1, RrC6482_p1, RrC6487_p2, RrC1344_p3,
RrC6612_p5, RrC1525_p5, RrC2368_p1, RrC1970_p3, RrC11968_p1, RrC5_p5, RrC2976_p2, RrC945_p1, RrC11436_p1, RrC837_p5, RrC20115_p2, RrC1167_p6, RrC2946_p1, RrC141_p1, RrC658_p3, RrC17458_p1, RrC407_p3, RrC17143_p1, RrC2713_p6, RrC17167_p1, RrC823_p6, RrC1913_p3, RrC14454_p1, RrC7891_p1, RrC1927_p1,
RrC2847_p2, RrC3700_p2, RrC11741_p2, RrC38716_p1, RrC20898_p1, RrC5935_p2, RrC8727_p1, RrC2415_p1, RrC18246_p1, RrC2419_p2, RrC2020_p1, RrC38714_p1, RrC187_p2, RrC1711_p2, RrC2108_p5, RrC297_p7, RrC19212_p1, RrC4439_p2, RrC5501_p1, RrC27312_p1, RrC169_p3, RrC33637_p1, RrC40645_p1, RrC2504_p2, RrC722_p4,
RrC1011_p6, RrC364_p1, RrC259_p1, RrC11715_p2, RrC16926_p1, RrC13052_p1, RrC37562_p1, RrC5528_p2, RrC5999_p1, RrC2747_p1, RrC10_p10, RrC41836_p1, RrC7731_p3, RrC8197_p2, RrC6919_p2, RrC173_p12, RrC2126_p2, RrC1885_p2, RrC1502_p4, RrC13_p1, RrC8500_p2, RrC1887_p4, RrC5804_p2, RrC10890_p3, RrC3662_p1,
RrC1922_p4, RrC4483_p1, RrC6054_p1, RrC1214_p2, RrC3465_p4, RrC5781_p1, RrC9734_p2, RrC1446_p3, RrC4861_p2, RrC369_p4, RrC761_p1, RrC210_p12, RrC11221_p3, RrC884_p3, RrC29018_p1, RrC1120_p7, RrC16491_p1, RrC6308_p2, RrC3362_p1, RrC10451_p1, RrC5205_p3, RrC1412_p2, RrC271_p2, RrC10133_p1, RrC2850_p3,
RrC33619_p1, RrC7731_p2, RrC24668_p1, RrC4128_p2, RrC9454_p1, RrC11528_p1, RrC4893_p1, RrC1543_p4, RrC1887_p1, RrC1740_p2, RrC6552_p1, RrC1026_p3, RrC502_p5, RrC16487_p1, RrC495_p4, RrC5050_p1, RrC6306_p1, RrC1576_p1, RrC3284_p4, RrC292_p12, RrC198_p6, RrC2855_p1, RrC6008_p2, RrC250_p3, RrC454_p4,
RrC686_p9, RrC7303_p3, RrC3098_p1, RrC3457_p3, RrC22895_p1, RrC2041_p7, RrC1132_p3, RrC2751_p1, RrC25081_p1, RrC6470_p2, RrC5073_p1, RrC12506_p1, RrC648_p7, RrC2269_p5, RrC6267_p1, RrC23896_p1, RrC1155_p1, RrC2363_p6, RrC5367_p1, RrC369_p5, RrC1099_p3, RrC37719_p1, RrC4222_p3, RrC6086_p2, RrC1075_p3,
RrC196_p8, RrC3048_p2, RrC16446_p2, RrC13873_p1, RrC444_p3, RrC3148_p1, RrC9239_p1, RrC69_p1, RrC1179_p1, RrC2132_p3, RrC2520_p3, RrC4802_p1, RrC23650_p1, RrC5690_p1, RrC8112_p1, RrC8120_p1, RrC11308_p1, RrC2468_p1, RrC319_p3, RrC718_p7, RrC5679_p3, RrC42_p5, RrC17024_p1, RrC16645_p2, RrC2048_p1,
RrC345_p11, RrC444_p2, RrC3852_p2, RrC4_p13, RrC5800_p2, RrC3963_p1, RrC3655_p1, RrC1432_p5, RrC1376_p1, RrC854_p3, RrC6783_p1, RrC20577_p1, RrC2469_p3, RrC999_p4, RrC4476_p1, RrC539_p4, RrC1516_p5, RrC205_p10, RrC27218_p1, RrC386_p5, RrC2196_p2, RrC6010_p2, RrC636_p6, RrC13595_p1, RrC13472_p2,
RrC6027_p2, RrC27440_p1, RrC2222_p1, RrC194_p4, RrC613_p3, RrC25336_p1, RrC857_p8, RrC15407_p1, RrC4295_p1, RrC3402_p5, RrC155_p3, RrC140_p6, RrC16178_p1, RrC806_p7, RrC1526_p3, RrC5017_p1, RrC7868_p1, RrC20908_p1, RrC613_p2, RrC617_p8, RrC17665_p1, RrC1516_p6, RrC9037_p1, RrC1067_p5, RrC21451_p1,
RrC1339_p6, RrC2873_p3, RrC25708_p1, RrC1877_p4, RrC11458_p1, RrC5532_p2, RrC7778_p1, RrC381_p6, RrC2024_p3, RrC367_p6, RrC604_p7, RrC36884_p1, RrC1448_p1, RrC857_p3, RrC1688_p4, RrC14248_p1, RrC7_p13, RrC325_p4, RrC13566_p1, RrC1829_p6, RrC2605_p3, RrC5408_p2, RrC691_p5, RrC4548_p3, RrC4217_p3,
RrC11824_p1, RrC16455_p1, RrC18425_p2, RrC32961_p1, RrC10460_p1, RrC525_p4, RrC1334_p9, RrC47_p10, RrC975_p1, RrC1769_p1, RrC12234_p2, RrC2403_p5, RrC11588_p1, RrC3569_p1, RrC42593_p1, RrC2759_p2, RrC16149_p1, RrC14019_p1, RrC892_p1, RrC4896_p2, RrC14949_p1, RrC57_p8, RrC1188_p3, RrC6876_p3, RrC7666_p1,
RrC21704_p1, RrC8255_p1, RrC3400_p1, RrC25316_p1, RrC5470_p1, RrC2058_p1, RrC5604_p3, RrC935_p6, RrC10029_p1, RrC3181_p2, RrC3098_p3, RrC788_p1, RrC2404_p2, RrC2389_p4, RrC6894_p3, RrC6213_p2, RrC561_p4, RrC12995_p1, RrC16259_p1, RrC16705_p2, RrC24111_p1, RrC8029_p3, RrC114_p2, RrC1332_p5, RrC14397_p1,
RrC12505_p1, RrC9508_p2, RrC6659_p1, RrC22705_p1, RrC208_p9, RrC3251_p1, RrC7594_p2, RrC835_p1, RrC143_p5, RrC91_p8, RrC401_p11, RrC14437_p2, RrC15241_p1, RrC170_p3, RrC1361_p2, RrC36054_p1, RrC3088_p2, RrC4068_p2, RrC4070_p3, RrC167_p10, RrC1200_p5, RrC5484_p1, RrC2125_p2, RrC5550_p4, RrC649_p2,
RrC5258_p2, RrC1678_p2, RrC766_p2, RrC22453_p1, RrC3959_p1, RrC20547_p1, RrC17244_p1, RrC2930_p2, RrC1661_p4, RrC654_p3, RrC2040_p2, RrC2962_p2, RrC2261_p1, RrC1243_p3, RrC3508_p2, RrC1270_p2, RrC18003_p1, RrC266_p3, RrC8499_p1, RrC10574_p1, RrC10194_p2, RrC98_p10, RrC10370_p1, RrC1788_p4, RrC7358_p1,
RrC5148_p3, RrC6303_p1, RrC2390_p4, RrC1057_p3, RrC209_p2, RrC11342_p1, RrC29_p5, RrC4299_p1, RrC1801_p3, RrC15646_p1, RrC6944_p1, RrC12_p15, RrC313_p10, RrC3666_p4, RrC843_p1, RrC8524_p1, RrC1325_p2, RrC918_p2, RrC236_p2, RrC1310_p6, RrC647_p3, RrC8587_p1, RrC4_p17, RrC3316_p2, RrC148_p3,
RrC7525_p2, RrC8359_p1, RrC3253_p6, RrC14265_p1, RrC1945_p3, RrC9230_p1, RrC12015_p2, RrC8683_p2, RrC11426_p1, RrC9267_p1, RrC2797_p5, RrC4966_p1, RrC2784_p5, RrC26376_p1, RrC44227_p1, RrC1318_p7, RrC2099_p5, RrC9517_p1, RrC3051_p2, RrC4564_p1, RrC1721_p2, RrC2403_p4, RrC7351_p1, RrC2705_p2, RrC2944_p4,
RrC5295_p2, RrC1911_p4, RrC6478_p2, RrC583_p2, RrC3346_p1, RrC29256_p2, RrC5377_p1, RrC8022_p3, RrC22400_p1, RrC7114_p2, RrC3289_p2, RrC7940_p2, RrC4370_p1, RrC31120_p1, RrC8714_p1, RrC18081_p1, RrC1627_p3, RrC19028_p1, RrC4270_p5, RrC5727_p2, RrC587_p2, RrC8734_p2, RrC115_p3, RrC2909_p4, RrC4245_p1,
RrC7789_p2, RrC9235_p2, RrC2705_p3, RrC30715_p1, RrC406_p2, RrC1092_p2, RrC9824_p1, RrC18984_p1, RrC2137_p4, RrC49085_p1, RrC4968_p2, RrC3312_p1, RrC7274_p1, RrC25994_p2, RrC160_p2, RrC8767_p1, RrC294_p1, RrC1893_p2, RrC25365_p1, RrC256_p4, RrC1689_p1, RrC1739_p6, RrC17003_p1, RrC8867_p3, RrC53_p1,
RrC9555_p1, RrC2403_p3, RrC8642_p1, RrC10316_p1, RrC1077_p4, RrC31697_p1, RrC23466_p1, RrC10213_p3, RrC736_p1, RrC6083_p1, RrC7452_p2, RrC12305_p1, RrC89_p5, RrC4172_p1, RrC2682_p2, RrC2299_p1, RrC13513_p2, RrC307_p9, RrC128_p4, RrC8905_p3, RrC5959_p1, RrC12367_p1, RrC19991_p1, RrC19588_p1, RrC31_p5,
RrC33718_p1, RrC15575_p1, RrC11_p8, RrC35805_p1, RrC390_p2, RrC1346_p1, RrC11293_p1, RrC11222_p2, RrC198_p3, RrC2365_p2, RrC8244_p1, RrC14215_p2, RrC11684_p1, RrC3602_p2, RrC3354_p1, RrC11858_p3, RrC3441_p4, RrC192_p7, RrC21143_p1, RrC4157_p2, RrC1685_p1, RrC12809_p1, RrC248_p2, RrC131_p8, RrC5179_p3,
RrC1186_p2, RrC13820_p1, RrC5570_p1, RrC8554_p1, RrC2647_p2, RrC1490_p3, RrC467_p4, RrC14262_p2, RrC13913_p1, RrC2893_p3, RrC108_p1, RrC867_p3, RrC6557_p2, RrC24232_p1, RrC1371_p1, RrC4937_p2, RrC137_p8, RrC15345_p1, RrC7808_p3, RrC9973_p1, RrC5_p8, RrC3348_p1, RrC7181_p1, RrC13144_p1, RrC925_p1,
RrC36215_p1, RrC1828_p4, RrC10626_p1, RrC23066_p1, RrC12891_p2, RrC2058_p3, RrC1660_p6, RrC3460_p2, RrC8263_p1, RrC170_p4, RrC774_p1, RrC2843_p2, RrC1979_p4, RrC3347_p3, RrC3215_p3, RrC13165_p2, RrC47_p13, RrC49643_p1, RrC2604_p3, RrC1019_p4, RrC388_p5, RrC4223_p4, RrC2858_p2, RrC23607_p1, RrC16779_p1,
RrC2625_p5, RrC10720_p1, RrC852_p5, RrC6189_p1, RrC2819_p4, RrC17741_p1, RrC680_p6, RrC418_p6, RrC208_p10, RrC2588_p1, RrC184_p7, RrC23518_p1, RrC1687_p2, RrC10730_p2, RrC5263_p1, RrC1336_p2, RrC7977_p2, RrC8866_p1, RrC87_p6, RrC2743_p1, RrC10459_p2, RrC1105_p3, RrC5260_p2, RrC675_p7, RrC991_p4,
RrC11002_p2, RrC13500_p2, RrC1397_p4, RrC14368_p1, RrC290_p7, RrC4183_p1, RrC100_p9, RrC1155_p5, RrC3939_p1, RrC10521_p3, RrC549_p3, RrC10241_p1, RrC15755_p1, RrC250_p6, RrC906_p4, RrC3344_p1, RrC4066_p1, RrC16521_p2, RrC11136_p1, RrC3910_p1, RrC18320_p1, RrC4254_p2, RrC881_p2, RrC8815_p1, RrC662_p5,
RrC4538_p2, RrC6259_p2, RrC14699_p1, RrC22126_p1, RrC17_p4, RrC5965_p1, RrC6336_p1, RrC4001_p2, RrC9881_p2, RrC3827_p2, RrC349_p5, RrC1046_p7, RrC13014_p1, RrC10178_p1, RrC269_p3, RrC10157_p1, RrC4474_p3, RrC3085_p3, RrC8749_p2, RrC979_p2, RrC8182_p2, RrC1132_p4, RrC2440_p2, RrC4888_p2, RrC1373_p3,
RrC164_p4, RrC796_p4, RrC21780_p1, RrC28194_p1, RrC9998_p1, RrC100_p8, RrC11764_p1, RrC23680_p1, RrC14070_p1, RrC5842_p1, RrC1192_p4, RrC18862_p1, RrC4661_p1, RrC1678_p1, RrC2373_p3, RrC3312_p2, RrC10239_p1, RrC3946_p2, RrC16390_p1, RrC48_p9, RrC4214_p2, RrC1884_p6, RrC3959_p2, RrC674_p8, RrC881_p1,
RrC881_p3, RrC4217_p2, RrC2018_p3, RrC835_p2, RrC6039_p2, RrC8167_p1, RrC1313_p4, RrC240_p7, RrC228_p7, RrC4663_p5, RrC1792_p2, RrC205_p11, RrC21736_p1, RrC12181_p1, RrC6354_p2, RrC9026_p4, RrC8043_p2, RrC5521_p1, RrC1340_p5, RrC1719_p1, RrC4905_p2, RrC1315_p3

Regulon: RrC156_p3 targets
